EMBL GEMs Labrenzia aggregata RMAR6 6: Transport, Outer Membrane Porin
Organism: Labrenzia aggregata RMAR6 6
93 reactions and 6 genes.
The model file names no subsystems; reactions are grouped by the subsystem or pathway that their identifiers have in BiGG, VMH, KEGG or MetaCyc, so a group may be only a fragment of its pathway.

1. 23cAMP transport via diffusion (extracellular to periplasm)
   2',3'-Cyclic AMP [extracellular space] ⇌ 2',3'-Cyclic AMP [periplasm]

2. 23cCMP transport via diffusion (extracellular to periplasm)
   2',3'-Cyclic CMP [extracellular space] ⇌ 2',3'-Cyclic CMP [periplasm]

3. 23cGMP transport via diffusion (extracellular to periplasm)
   2',3'-Cyclic GMP [extracellular space] ⇌ 2',3'-Cyclic GMP [periplasm]

4. 23cUMP transport via diffusion (extracellular to periplasm)
   2',3'-Cyclic UMP [extracellular space] ⇌ 2',3'-Cyclic UMP [periplasm]

5. D Glycerate 2 phosphate transport via diffusion extracellular to periplasm
   D-Glycerate 2-phosphate [extracellular space] ⇌ D-Glycerate 2-phosphate [periplasm]
   Genes: WP_077290049.1

6. 3 hydroxyphenylacetic acid transport via diffusion extracellular to periplasm
   3 Hydroxyphenylacetic acid [extracellular space] ⇌ 3 Hydroxyphenylacetic acid [periplasm]
   Genes: WP_023000007.1 or WP_077290049.1

7. 3 Phospho D glycerate transport via diffusion extracellular to periplasm
   3-Phospho-D-glycerate [extracellular space] ⇌ 3-Phospho-D-glycerate [periplasm]
   Genes: WP_077290049.1

8. Cisaconitat transport via diffusion extracellular to periplasm
   Cis-Aconitate [extracellular space] ⇌ Cis-Aconitate [periplasm]
   Genes: WP_077290049.1

9. Acetate transport via diffusion (extracellular to periplasm)
   Acetate [extracellular space] ⇌ Acetate [periplasm]
   Genes: WP_077290683.1 or WP_077291318.1

10. Agmatine transport via diffusion (extracellular to periplasm)
   Agmatine [extracellular space] ⇌ Agmatine [periplasm]

11. Allantoin transport via diffusion (extracellular to periplasm)
   Allantoin [extracellular space] ⇌ Allantoin [periplasm]

12. GlcNAc-anhMurNAc transport via diffusion (extracellular to periplasm)
   N-Acetyl-D-glucosamine(anhydrous)N-Acetylmuramic acid [extracellular space] ⇌ N-Acetyl-D-glucosamine(anhydrous)N-Acetylmuramic acid [periplasm]

13. Arsenite transport via diffusion (extracellular to periplasm)
   Arsenite [extracellular space] ⇌ Arsenite [periplasm]

14. L-aspartate transport via diffusion (extracellular to periplasm)
   L-Aspartate [extracellular space] ⇌ L-Aspartate [periplasm]

15. Butanesulfonate transport via diffusion (extracellular to periplasm)
   Butanesulfonate [extracellular space] ⇌ Butanesulfonate [periplasm]
   Genes: WP_077290683.1 or WP_077291318.1

16. Butyrate transport via diffusion (extracellular to periplasm)
   Butyrate (n-C4:0) [extracellular space] ⇌ Butyrate (n-C4:0) [periplasm]
   Genes: WP_077290683.1 or WP_077291318.1

17. Calcium (Ca+2) transport via diffusion (extracellular to periplasm), EC 3.6.3.8
   Calcium [extracellular space] ⇌ Calcium [periplasm]
   Genes: WP_077290683.1 or WP_077291318.1

18. Cadmium (Cd+2) transport via diffusion (extracellular to periplasm)
   Cadmium [extracellular space] ⇌ Cadmium [periplasm]
   Genes: WP_077290683.1 or WP_077291318.1

19. Choline transport via diffusion (extracellular to periplasm)
   Choline [extracellular space] ⇌ Choline [periplasm]

20. Cellobiose transport transport via diffusion extracellular to periplasm
   Cellobiose [extracellular space] ⇌ Cellobiose [periplasm]
   Genes: WP_023000007.1 or WP_077290049.1

21. Cellobiose transport via permease
   Cellobiose [periplasm] → Cellobiose [cytosol]

22. Chloride (Cl-1) transport via diffusion (extracellular to periplasm)
   Chloride [extracellular space] ⇌ Chloride [periplasm]
   Genes: WP_077290683.1 or WP_077291318.1

23. CO2 transport via diffusion (extracellular to periplasm)
   CO2 [extracellular space] ⇌ CO2 [periplasm]
   Genes: WP_077290683.1 or WP_077291318.1

24. Cobalt (Co+2) transport via diffusion (extracellular to periplasm)
   Co2+ [extracellular space] ⇌ Co2+ [periplasm]
   Genes: WP_077290683.1 or WP_077291318.1

25. Copper (Cu+2) transport via diffusion (extracellular to periplasm)
   Cu2+ [extracellular space] ⇌ Cu2+ [periplasm]
   Genes: WP_077290683.1 or WP_077291318.1

26. Copper (Cu+1) transport via diffusion (extracellular to periplasm)
   Cu+ [extracellular space] ⇌ Cu+ [periplasm]
   Genes: WP_077290683.1 or WP_077291318.1

27. Cyanate transport via diffusion (extracellular to periplasm)
   Cyanate [extracellular space] ⇌ Cyanate [periplasm]

28. Cytidine transport via diffusion (extracellular to periplasm)
   Cytidine [extracellular space] ⇌ Cytidine [periplasm]

29. D-arabinose transport via diffusion (extracellular to periplasm)
   D Arabinose [extracellular space] ⇌ D Arabinose [periplasm]
   Genes: WP_023000007.1 or WP_077290049.1

30. Decanoate transport via diffusion (extracellular to periplasm)
   Decanoate (n-C10:0) [extracellular space] ⇌ Decanoate (n-C10:0) [periplasm]

31. Deoxyribose transport via diffusion extracellular to periplasm
   Deoxyribose [extracellular space] ⇌ Deoxyribose [periplasm]
   Genes: WP_077290049.1

32. Ethanesulfonate transport via diffusion (extracellular to periplasm)
   Ethanesulfonate [extracellular space] ⇌ Ethanesulfonate [periplasm]
   Genes: WP_077290683.1 or WP_077291318.1

33. Ethanol transport via diffusion (extracellular to periplasm)
   Ethanol [extracellular space] ⇌ Ethanol [periplasm]
   Genes: WP_077290683.1 or WP_077291318.1

34. Iron (II) transport via diffusion (extracellular to periplasm)
   Fe2+ [extracellular space] ⇌ Fe2+ [periplasm]
   Genes: WP_077290683.1 or WP_077291318.1

35. Iron (III) transport via diffusion (extracellular to periplasm)
   Fe3+ [extracellular space] ⇌ Fe3+ [periplasm]
   Genes: WP_077290683.1 or WP_077291318.1

36. Formamide transport via diffusion extracellular to periplasm
   Formamide [extracellular space] ⇌ Formamide [periplasm]
   Genes: WP_077290049.1

37. Formate transport via diffusion (extracellular to periplasm)
   Formate [extracellular space] ⇌ Formate [periplasm]
   Genes: WP_077290683.1 or WP_077291318.1

38. D-fructose transport via diffusion (extracellular to periplasm)
   D-Fructose [extracellular space] ⇌ D-Fructose [periplasm]

39. Glycero-3-phosphocholine transport via diffusion (extracellular to periplasm)
   Sn-Glycero-3-phosphocholine [extracellular space] ⇌ Sn-Glycero-3-phosphocholine [periplasm]

40. Glycero-3-phospho-1-inositol transport via diffusion (extracellular to periplasm)
   Sn-Glycero-3-phospho-1-inositol [extracellular space] ⇌ Sn-Glycero-3-phospho-1-inositol [periplasm]

41. Glycerophosphserine transport via diffusion (extracellular to periplasm)
   Glycerophosphoserine [extracellular space] ⇌ Glycerophosphoserine [periplasm]

42. Beta D-galactose transport via diffusion (extracellular to periplasm)
   Beta D-Galactose [extracellular space] ⇌ Beta D-Galactose [periplasm]

43. D-galacturonate transport via diffusion (extracellular to periplasm)
   D-Galacturonate [extracellular space] ⇌ D-Galacturonate [periplasm]
   Genes: WP_077290683.1 or WP_077291318.1

44. Glucose transport via diffusion (extracellular to periplasm)
   D-Glucose [extracellular space] ⇌ D-Glucose [periplasm]

45. D-glucuronat transport via diffusion (extracellular to periplasm)
   D-Glucuronate [extracellular space] ⇌ D-Glucuronate [periplasm]
   Genes: WP_077290683.1 or WP_077291318.1

46. Glycine betaine transport via diffusion (extracellular to periplasm)
   Glycine betaine [extracellular space] ⇌ Glycine betaine [periplasm]

47. Glycerol-2-phosphate transport via diffusion (extracellular to periplasm)
   Glycerol 2-phosphate [extracellular space] ⇌ Glycerol 2-phosphate [periplasm]

48. Glycerol transport via diffusion (extracellular to periplasm)
   Glycerol [extracellular space] ⇌ Glycerol [periplasm]
   Genes: WP_077290683.1 or WP_077291318.1

49. Glycine transport via diffusion (extracellular to periplasm)
   Glycine [extracellular space] ⇌ Glycine [periplasm]

50. Guanosine transport via diffusion (extracellular to periplasm)
   Guanosine [extracellular space] ⇌ Guanosine [periplasm]

51. H2O transport via diffusion (extracellular to periplasm)
   H2O [extracellular space] ⇌ H2O [periplasm]
   Genes: WP_077290683.1 or WP_077291318.1 or WP_077292985.1 (can also be spontaneous)

52. Hydrogen transport via diffusion (extracellular to periplasm)
   H2 [extracellular space] ⇌ H2 [periplasm]
   Genes: WP_077290683.1 or WP_077291318.1

53. Mercury (Hg+2) transport via diffusion (extracellular to periplasm)
   Hg2+ [extracellular space] ⇌ Hg2+ [periplasm]

54. L-histidine transport via diffusion (extracellular to periplasm)
   L-Histidine [extracellular space] ⇌ L-Histidine [periplasm]

55. Proton transport via diffusion (extracellular to periplasm)
   H+ [extracellular space] ⇌ H+ [periplasm]
   Genes: WP_077290683.1 or WP_077291318.1

56. Hypoxanthine transport via diffusion (extracellular to periplasm)
   Hypoxanthine [extracellular space] ⇌ Hypoxanthine [periplasm]
   Genes: WP_077290683.1 or WP_077291318.1

57. Citrate transport via diffusion extracellular to periplasm
   Isocitrate [extracellular space] ⇌ Isocitrate [periplasm]
   Genes: WP_077290049.1

58. L-isoleucine transport via diffusion (extracellular to periplasm)
   L-Isoleucine [extracellular space] ⇌ L-Isoleucine [periplasm]
   Genes: WP_077290683.1 or WP_077291318.1

59. Isethionate transport via diffusion (extracellular to periplasm)
   Isethionic acid [extracellular space] ⇌ Isethionic acid [periplasm]
   Genes: WP_077290683.1 or WP_077291318.1

60. Potassium transport via diffusion (extracellular to periplasm)
   Potassium [extracellular space] ⇌ Potassium [periplasm]
   Genes: WP_077290683.1 or WP_077291318.1

61. L-leucine transport via diffusion (extracellular to periplasm)
   L-Leucine [extracellular space] ⇌ L-Leucine [periplasm]
   Genes: WP_077290683.1 or WP_077291318.1

62. L-lysine transport via diffusion (extracellular to periplasm)
   L-Lysine [extracellular space] ⇌ L-Lysine [periplasm]
   Genes: WP_077290683.1 or WP_077291318.1

63. Melibiose transport via diffusion (extracellular to periplasm)
   Melibiose [extracellular space] ⇌ Melibiose [periplasm]

64. Methanol transport via diffusion (extracellular to periplasm)
   Methanol [extracellular space] ⇌ Methanol [periplasm]
   Genes: WP_077290683.1 or WP_077291318.1

65. L-methionine transport via diffusion (extracellular to periplasm)
   L-Methionine [extracellular space] ⇌ L-Methionine [periplasm]

66. Magnesium (Mg+2) transport via diffusion (extracellular to periplasm)
   Magnesium [extracellular space] ⇌ Magnesium [periplasm]
   Genes: WP_077290683.1 or WP_077291318.1

67. Manganese (Mn+2) transport via diffusion (extracellular to periplasm)
   Mn2+ [extracellular space] ⇌ Mn2+ [periplasm]
   Genes: WP_077290683.1 or WP_077291318.1

68. Molybdate transport via diffusion (extracellular to periplasm)
   Molybdate [extracellular space] ⇌ Molybdate [periplasm]
   Genes: WP_077290683.1 or WP_077291318.1

69. Methanesulfonate transport via diffusion (extracellular to periplasm)
   Methanesulfonate [extracellular space] ⇌ Methanesulfonate [periplasm]
   Genes: WP_077290683.1 or WP_077291318.1

70. Sodium transport via diffusion (extracellular to periplasm)
   Sodium [extracellular space] ⇌ Sodium [periplasm]
   Genes: WP_077290683.1 or WP_077291318.1

71. Ammonia transport via diffusion (extracellular to periplasm)
   Ammonium [extracellular space] ⇌ Ammonium [periplasm]
   Genes: WP_077290683.1 or WP_077291318.1 (can also be spontaneous)

72. Nickel transport via diffusion (extracellular to periplasm)
   Nickel [extracellular space] ⇌ Nickel [periplasm]
   Genes: WP_077290683.1 or WP_077291318.1

73. Nitrite transport via diffusion (extracellular to periplasm)
   Nitrite [extracellular space] ⇌ Nitrite [periplasm]
   Genes: WP_077290683.1 or WP_077291318.1

74. Nitrate transport via diffusion (extracellular to periplasm)
   Nitrate [extracellular space] ⇌ Nitrate [periplasm]
   Genes: WP_077290683.1 or WP_077291318.1

75. Oxaloacetate transport via diffusion extracellular to periplasm, EC 5.3.2.2
   Oxaloacetate [extracellular space] ⇌ Oxaloacetate [periplasm]
   Genes: WP_077290049.1

76. Octanoate transport via diffusion (extracellular to periplasm)
   Octanoate (n-C8:0) [extracellular space] ⇌ Octanoate (n-C8:0) [periplasm]

77. Ornithine transport via diffusion (extracellular to periplasm)
   Ornithine [extracellular space] ⇌ Ornithine [periplasm]

78. Phosphate transport via diffusion (extracellular to periplasm)
   Phosphate [extracellular space] ⇌ Phosphate [periplasm]
   Genes: WP_077290683.1 or WP_077291318.1

79. Propionate transport via diffusion
   Propionate (n-C3:0) [extracellular space] ⇌ Propionate (n-C3:0) [periplasm]
   Genes: WP_077290683.1 or WP_077291318.1

80. 3-phenylpropionate transport via diffusion (extracellular to periplasm)
   Phenylpropanoate [extracellular space] ⇌ Phenylpropanoate [periplasm]

81. L-Prolinylglycine transport via diffusion (extracellular to periplasm)
   L-Prolinylglycine [extracellular space] ⇌ L-Prolinylglycine [periplasm]

82. Putrescine transport via diffusion (extracellular to periplasm)
   Putrescine [extracellular space] ⇌ Putrescine [periplasm]

83. Pyruvate transport via diffusion (extracellular to periplasm)
   Pyruvate [extracellular space] ⇌ Pyruvate [periplasm]
   Genes: WP_077290683.1 or WP_077291318.1

84. Raffinose transport transport via diffusion extracellular to periplasm
   Raffinose [extracellular space] ⇌ Raffinose [periplasm]
   Genes: WP_023000007.1 or WP_077290049.1

85. Ribose transport via diffusion (extracellular to periplasm)
   D-Ribose [extracellular space] ⇌ D-Ribose [periplasm]

86. Sulfate transport via diffusion (extracellular to periplasm)
   Sulfate [extracellular space] ⇌ Sulfate [periplasm]
   Genes: WP_077290683.1 or WP_077291318.1

87. Sulfoaceate transport via diffusion (extracellular to periplasm)
   Sulfoacetate [extracellular space] ⇌ Sulfoacetate [periplasm]
   Genes: WP_077290683.1 or WP_077291318.1

88. D-tartrate transport via diffusion (extracellular to periplasm)
   D-tartrate [extracellular space] ⇌ D-tartrate [periplasm]

89. Tetrathionate transport via diffusion extracellular to periplasm
   Tetrathionate [extracellular space] ⇌ Tetrathionate [periplasm]
   Genes: WP_077290049.1

90. Thiosulfate transport via diffusion (extracellular to periplasm)
   Thiosulfate [extracellular space] ⇌ Thiosulfate [periplasm]
   Genes: WP_077290683.1 or WP_077291318.1

91. Urea transport via diffusion (extracellular to periplasm)
   Urea [extracellular space] ⇌ Urea [periplasm]
   Genes: WP_077293311.1

92. L-valine transport via diffusion (extracellular to periplasm)
   L-Valine [extracellular space] ⇌ L-Valine [periplasm]
   Genes: WP_077290683.1 or WP_077291318.1

93. Zinc (Zn+2) transport via diffusion (extracellular to periplasm)
   Zinc [extracellular space] ⇌ Zinc [periplasm]
   Genes: WP_077290683.1 or WP_077291318.1

Genes: WP_077290049.1, WP_023000007.1, WP_077290683.1, WP_077291318.1, WP_077292985.1, WP_077293311.1